Glycine biosynthesis in Sphaerisporangium siamense

Class: Amino-acid biosynthesis. Proteins placed by automatic annotation (unreviewed entries).

Sub-pathway: glycine from L-serine
Step 1 of 1: glycine hydroxymethyltransferase (EC 2.1.2.1). Genes: glyA (BJ982_007203, A0A7W7DF10), glyA (BJ982_004347, A0A7W7G9H1)
  (6R)-5,10-methylene-5,6,7,8-tetrahydrofolate + glycine + H2O = (6S)-5,6,7,8-tetrahydrofolate + L-serine [RHEA:15481]
